RNA polymerase - Hoylesella buccalis
KEGG pathway pbuc03020
Organism: Hoylesella buccalis (Prokaryotes > Bacteria > Bacteroidota > Hoylesella)
Genes are placed on KEGG's reference pathway by orthology. The organism may not use every step.
Class: Genetic Information Processing > Transcription

Genes:
- rpoB (LK429_02715): DNA-directed RNA polymerase subunit beta [K03043; EC 2.7.7.6]
- rpoC (LK429_02710): DNA-directed RNA polymerase subunit beta' [K03046; EC 2.7.7.6]
- LK429_02375: DNA-directed RNA polymerase subunit alpha [K03040; EC 2.7.7.6]
